One subsystem of Gut microbiome atlas model msp_0515, a genome-scale metabolic model of unclassified Clostridium (metagenomic species pangenome msp_0515): 22 reactions.
The model file names no subsystems; reactions are grouped by the subsystem or pathway that their identifiers have in BiGG, VMH, KEGG or MetaCyc, so a group may be only a fragment of its pathway.

reaction | equation | compartment | EC | gene rule | PMID
ATP:L-aspartate 4-phosphotransferase | ATP + L-Aspartate + H+ ⇌ ADP + 4-Phospho-L-aspartate | cytosol | 2.7.2.4 | - | -
L-Aspartate-4-semialdehyde:NADP+ oxidoreductase (phosphorylating) | NADP + Phosphate + L-Aspartate4-semialdehyde ⇌ NADPH + 4-Phospho-L-aspartate | cytosol | 1.2.1.11 | - | -
Sarcosine:oxygen oxidoreductase (demethylating) | H2O + O2 + Sarcosine → H2O2 + Glycine + Formaldehyde | cytosol | 1.5.3.1 | - | -
Glycine:2-oxoglutarate aminotransferase | 2-Oxoglutarate + Glycine ⇌ L-Glutamate + Glyoxalate | cytosol | 2.6.1.4 | - | -
L-Serine:glyoxylate aminotransferase | Glyoxalate + L-Serine ⇌ Glycine + Hydroxypyruvate | cytosol | 2.6.1.45 | - | -
L-Threonine acetaldehyde-lyase | Glycine + Acetaldehyde → L-Threonine | cytosol | 4.1.2.5 | - | -
L-threonine ammonia-lyase | L-Threonine → NH3 + 2-Oxobutyrate | cytosol | 4.3.1.19 | - | -
L-Cystathionine Lysteine-lyase (deaminating) | H2O + Cystathionine ⇌ NH3 + L-Cysteine + 2-Oxobutyrate | cytosol | 4.4.1.1 | - | -
5,10-Methylenetetrahydrofolate:glycine hydroxymethyltransferase | H2O + Glycine + 5-10-Methylenetetrahydrofolate ⇌ L-Serine + Tetrahydrofolate | cytosol | 2.1.2.1 | - | -
L-serine ammonia-lyase | L-Serine → NH3 + Pyruvate | cytosol | 4.2.1.13, 4.3.1.15, 4.3.1.17, 4.3.1.19 | - | -
L-Serine:pyruvate aminotransferase | Pyruvate + L-Serine ⇌ L-Alanine + Hydroxypyruvate | cytosol | 2.6.1.51 | - | -
D-Glycerate:NADP+ 2-oxidoreductase | NADH + H+ + Hydroxypyruvate → NAD + Glycerate | cytosol | 1.1.1.26, 1.1.1.29, 1.1.1.81 | - | -
D-Glycerate:NADP+ 2-oxidoreductase | NADPH + H+ + Hydroxypyruvate → NADP + Glycerate | cytosol | 1.1.1.79, 1.1.1.81 | - | -
L-Serine hydro-lyase (adding indoleglycerol-phosphate) | L-Serine + Indoleglycerol phosphate → H2O + L-Tryptophan + Glyceraldehyde3-phosphate | cytosol | 4.2.1.20 | - | -
CDPdiacylglycerol:L-serine 3-O-phosphatidyltransferase | L-Serine + CDP-diacylglycerol → CMP + H+ + ps_BS | cytosol | 2.7.8.8 | - | -
S-aminomethyldihydrolipoylprotein:(6S)-tetrahydrofolate | Tetrahydrofolate + S-Aminomethyldihydrolipoylprotein ⇌ NH3 + 5-10-Methylenetetrahydrofolate + Dihydrolipolprotein | cytosol | 2.1.2.10 | - | -
glycine:lipoylprotein oxidoreductase (decarboxylating and | Glycine + H+ + Lipoylprotein → CO2 + S-Aminomethyldihydrolipoylprotein | cytosol | 1.4.4.2 | - | -
3-Phospho-D-glycerate:NAD+ 2-oxidoreductase | NADH + H+ + 3-Phosphonooxypyruvate → NAD + 3-Phosphoglycerate | cytosol | 1.1.1.95 | - | -
ATP:L-homoserine O-phosphotransferase | ATP + L-Homoserine → ADP + O-Phospho-L-homoserine | cytosol | 2.7.1.39 | - | -
O-Phospho-L-homoserine phospho-lyase (adding water) | H2O + O-Phospho-L-homoserine → Phosphate + H+ + L-Threonine | cytosol | 4.2.3.1, 4.2.99.2 | - | -
Aminoacetone:oxygen oxidoreductase(deaminating)(flavin-containing) | H2O + O2 + Aminoacetone → NH3 + H2O2 + 2-Oxopropanal | cytosol | 1.4.3.4, 1.4.3.6, 1.4.3.21 | - | -
L-Allothreonine acetaldehyde-lyase | L-Allothreonine → Glycine + Acetaldehyde | cytosol | 4.1.2.5 | - | -

Subsystem: Glycine, serine and threonine metabolism